GMP biosynthesis in Amycolatopsis decaplanina DSM 44594

Class: Purine metabolism. Proteins placed by automatic annotation (unreviewed entries).

Sub-pathway: GMP from XMP (L-Gln route)
Step 1 of 1: GMP synthase (glutamine-hydrolyzing) (EC 6.3.5.2). Genes: guaA (H074_16277, M2ZI82)
  XMP + L-glutamine + ATP + H2O = GMP + L-glutamate + AMP + diphosphate + 2 H(+) [RHEA:11680]
